L-lysine degradation via saccharopine pathway in Anopheles maculatus

Class: Amino-acid degradation. Proteins placed by automatic annotation (unreviewed entries).

Sub-pathway: glutaryl-CoA from L-lysine
Step 1 of 6: saccharopine dehydrogenase (NAD(+), L-glutamate-forming) (EC 1.5.1.9); saccharopine dehydrogenase (NADP(+), L-lysine-forming) (EC 1.5.1.8). Genes: AMAM002362 (A0A182S9I3)
  L-saccharopine + NAD(+) + H2O = (S)-2-amino-6-oxohexanoate + L-glutamate + NADH + H(+) [RHEA:24520]
  L-saccharopine + NADP(+) + H2O = L-lysine + 2-oxoglutarate + NADPH + H(+) [RHEA:19373]
